Fatty acid reduction for biolumincescence in Clostridium puniceum

Class: Lipid metabolism. Proteins placed by automatic annotation (unreviewed entries).

Member: long-chain-fatty-acyl-CoA reductase (EC 1.2.1.50). Genes: CLPUN_27710 (A0A1S8TEP3)
  a long-chain fatty aldehyde + NADP(+) + CoA = a long-chain fatty acyl-CoA + NADPH + H(+) [RHEA:15437]
